L-alanine degradation via transaminase pathway in Botrytis paeoniae

Class: Amino-acid degradation. Proteins placed by automatic annotation (unreviewed entries).

Other members. Genes: BPAE_0053g00570 (A0A4Z1FUX3)
